AGORA2 Oxalobacter formigenes OXCC13: Nucleotide interconversion
Organism: Oxalobacter formigenes OXCC13
55 reactions and 27 genes.
Reactions are grouped by the subsystem they have in other AGORA2 strains.

1. Adenylate Kinase (ADK1), EC 2.7.4.3
   AMP + ATP <-> 2 ADP  (cytoplasm)
   Genes: 556269.4.1206_17.peg

2. Adentylate Kinase (GTP) (ADK3), EC 2.7.4.10, 2.7.4.4
   AMP + GTP <-> ADP + GDP  (cytoplasm)
   Genes: 556269.4.1206_17.peg

3. ADPribose Diphosphatase (ADPRDP), EC 3.6.1.13
   ADPribose + H2O -> AMP + 2 H+ + alpha-D-Ribose 5-phosphate  (cytoplasm)
   Genes: 556269.4.peg.539

4. Adenylosuccinate Synthase (ADSS), EC 6.3.4.4
   L-aspartate + GTP + IMP -> N6-(1,2-Dicarboxyethyl)-AMP + GDP + 2 H+ + phosphate  (cytoplasm)
   Genes: 556269.4.1368.peg

5. Ap4A hydrolase (AP4AH), EC 3.6.1.41
   P(1),P(4)-bis(5-adenosyl) tetraphosphate(4-) + H2O -> 2 ADP + 2 H+  (cytoplasm)
   Genes: 556269.4.peg.382

6. 3, 5-Bisphosphate Nucleotidase (BPNT), EC 3.1.3.7, 3.1.3.97
   H2O + adenosine 3,5-bismonophosphate(4-) -> AMP + phosphate  (cytoplasm)

7. Cytidylate Kinase (CMP) (CYTK1), EC 2.7.4.14, 2.7.4.25
   ATP + CMP <-> ADP + CDP  (cytoplasm)
   Genes: 556269.4.peg.757

8. adenylate kinase (CTP) (ADK5)
   AMP + CTP <-> ADP + CDP  (cytoplasm)
   Genes: 556269.4.1206_17.peg

9. Nucleoside-Diphosphate Kinase (ATP:CDP) (NDPK3), EC 2.7.4.6
   ATP + CDP <-> ADP + CTP  (cytoplasm)
   Genes: 556269.4.peg.1355

10. dCTP deaminase (DCTPD2), EC 3.5.4.13
   CTP + H2O + H+ -> Ammonium + UTP  (cytoplasm)
   Genes: 556269.4.peg.375

11. CTP Synthase (NH3) (CTPS1), EC 6.3.4.2
   ATP + Ammonium + UTP -> ADP + CTP + 2 H+ + phosphate  (cytoplasm)
   Genes: 556269.4.peg.2331

12. ribonucleoside-triphosphate reductase (CTP) (RNTR3), EC 1.17.4.2
   CTP + Reduced thioredoxin -> dCTP + H2O + Oxidized thioredoxin  (cytoplasm)
   Genes: 556269.4.peg.889

13. adenylate kinase (dCTP) (ADK8)
   AMP + dCTP <-> ADP + dCDP  (cytoplasm)
   Genes: 556269.4.1206_17.peg

14. Cytidylate Kinase (dCMP) (CYTK2), EC 2.7.4.13, 2.7.4.14, 2.7.4.25
   ATP + dCMP <-> ADP + dCDP  (cytoplasm)
   Genes: 556269.4.peg.757

15. Nucleoside-Diphosphate Kinase (ATP:dCDP) (NDPK7), EC 2.7.4.6
   ATP + dCDP <-> ADP + dCTP  (cytoplasm)
   Genes: 556269.4.peg.1355

16. dCTP deaminase (DCTPD), EC 3.5.4.13
   dCTP + H2O + H+ -> dUTP + Ammonium  (cytoplasm)
   Genes: 556269.4.peg.375

17. adenylate kinase (dUTP) (ADK11)
   AMP + dUTP <-> ADP + dUDP  (cytoplasm)
   Genes: 556269.4.1206_17.peg

18. Nucleoside-Diphosphate Kinase (ATP:dUDP) (NDPK6), EC 2.7.4.6
   ATP + dUDP <-> ADP + dUTP  (cytoplasm)
   Genes: 556269.4.peg.1355

19. ATP:dUMP Phosphotransferase (URIDK3), EC 3.2.1.18
   ATP + dUMP <-> ADP + dUDP  (cytoplasm)
   Genes: 556269.4.peg.1444

20. Nucleoside-Diphosphate Kinase (ATP:UDP) (NDPK2), EC 2.7.4.6
   ATP + UDP <-> ADP + UTP  (cytoplasm)
   Genes: 556269.4.1355_16.peg

21. ribonucleoside-triphosphate reductase (UTP) (RNTR4), EC 1.17.4.2
   Reduced thioredoxin + UTP -> dUTP + H2O + Oxidized thioredoxin  (cytoplasm)
   Genes: 556269.4.peg.889

22. Uridine triphosphate:AMP phosphotransferase (UTPATPT), EC 2.7.4.10
   AMP + UTP <-> ADP + UDP  (cytoplasm)
   Genes: 556269.4.1206_17.peg

23. Ribonucleoside-Diphosphate Reductase (CDP) (RNDR3), EC 1.17.4.1
   CDP + Reduced thioredoxin -> dCDP + H2O + Oxidized thioredoxin  (cytoplasm)
   Genes: 556269.4.peg.19 and 556269.4.peg.20

24. Deoxyguanylate Kinase (dGMP:ATP) (DGK1), EC 2.7.4.12, 2.7.4.13, 2.7.4.8
   ATP + dGMP <-> ADP + dGDP  (cytoplasm)
   Genes: 556269.4.peg.556

25. adenylate kinase (dGTP) (ADK9)
   AMP + dGTP <-> ADP + dGDP  (cytoplasm)
   Genes: 556269.4.1206_17.peg

26. Nucleoside-Diphosphate Kinase (ATP:dGDP) (NDPK5), EC 2.7.4.6
   ATP + dGDP <-> ADP + dGTP  (cytoplasm)
   Genes: 556269.4.peg.1355

27. Nucleoside triphosphate tripolyhydrolase (NTPTP1), EC 3.1.5.1
   dGTP + H2O -> Deoxyguanosine + triphosphate(5-)  (cytoplasm)
   Genes: 556269.4.peg.1192 or 556269.4.peg.1878

28. adenylate kinase (Inorganic triphosphate) (ADK2), EC 2.7.4.3
   AMP + triphosphate(5-) <-> ADP + Diphosphate  (cytoplasm)
   Genes: 556269.4.peg.1206

29. IMP Dehydrogenase (IMPD), EC 1.1.1.205
   H2O + IMP + NAD+ -> H+ + NADH + Xanthosine 5-phosphate  (cytoplasm)
   Genes: 556269.4.1014_19.peg or 556269.4.174_19.peg or 556269.4.2197_19.peg

30. GMP Synthase (GMPS2), EC 6.3.5.2
   ATP + L-glutamine + H2O + Xanthosine 5-phosphate -> AMP + L-glutamate + GMP + 2 H+ + Diphosphate  (cytoplasm)
   Genes: 556269.4.175_17.peg

31. Guanylate Kinase (GMP:ATP) (GK1), EC 2.7.4.8
   ATP + GMP <-> ADP + GDP  (cytoplasm)
   Genes: 556269.4.peg.556

32. guanylate kinase (GMPdATP) (GK2), EC 2.7.4.8
   dATP + GMP <-> dADP + GDP  (cytoplasm)
   Genes: 556269.4.peg.556

33. adenylate kinase (dATP) (ADK7)
   AMP + dATP <-> ADP + dADP  (cytoplasm)
   Genes: 556269.4.1206_17.peg

34. Nucleoside-Diphosphate Kinase (ATP:dADP) (NDPK8), EC 2.7.4.6
   ATP + dADP <-> ADP + dATP  (cytoplasm)
   Genes: 556269.4.peg.1355

35. ATP:AMP Phosphotransferase Ec:2.7.4.11 (r0345)
   ATP + dAMP(2-) <-> ADP + dADP  (cytoplasm)
   Genes: 556269.4.peg.1206

36. 5-Nucleotidase (GMP) (NTD9), EC 3.1.3.5
   GMP + H2O -> Guanosine + phosphate  (cytoplasm)
   Genes: 556269.4.peg.1665

37. 5-Nucleotidase (XMP) (NTD10), EC 3.1.3.5
   H2O + Xanthosine 5-phosphate -> phosphate + xanthosine  (cytoplasm)
   Genes: 556269.4.peg.1665

38. Nucleoside-Diphosphate Kinase (ATP:GDP) (NDPK1), EC 2.7.4.6
   ATP + GDP <-> ADP + GTP  (cytoplasm)
   Genes: 556269.4.peg.1355

39. 5-Nucleotidase (dAMP) (NTD6), EC 3.1.3.5, 3.1.3.89
   dAMP(2-) + H2O -> 2-deoxyadenosine + phosphate  (cytoplasm)
   Genes: 556269.4.peg.1665

40. 5-Nucleotidase (AMP) (NTD7), EC 3.1.3.5
   AMP + H2O -> Adenosine + phosphate  (cytoplasm)
   Genes: 556269.4.peg.1665

41. 5-Nucleotidase (dGMP) (NTD8), EC 3.1.3.5, 3.1.3.89
   dGMP + H2O -> Deoxyguanosine + phosphate  (cytoplasm)
   Genes: 556269.4.peg.1665

42. guanosine-3,5-bis(diphosphate) 3-diphosphatase (PPGPPDP), EC 3.1.7.2
   H2O + Guanosine 3,5-bis(diphosphate) -> GDP + Diphosphate  (cytoplasm)
   Genes: 556269.4.peg.558

43. Ribonucleoside-Diphosphate Reductase (ADP) (RNDR1), EC 1.17.4.1
   ADP + Reduced thioredoxin -> dADP + H2O + Oxidized thioredoxin  (cytoplasm)
   Genes: 556269.4.peg.19 and 556269.4.peg.20

44. Ribonucleoside-Diphosphate Reductase (GDP) (RNDR2), EC 1.17.4.1
   GDP + Reduced thioredoxin -> dGDP + H2O + Oxidized thioredoxin  (cytoplasm)
   Genes: 556269.4.peg.19 and 556269.4.peg.20

45. Ribonucleoside-Diphosphate Reductase (UDP) (RNDR4), EC 1.17.4.1
   Reduced thioredoxin + UDP -> dUDP + H2O + Oxidized thioredoxin  (cytoplasm)
   Genes: 556269.4.peg.19 and 556269.4.peg.20

46. ribonucleoside-triphosphate reductase (ATP) (RNTR1), EC 1.17.4.2
   ATP + Reduced thioredoxin -> dATP + H2O + Oxidized thioredoxin  (cytoplasm)
   Genes: 556269.4.peg.889

47. ribonucleoside-triphosphate reductase (GTP) (RNTR2), EC 1.17.4.2
   GTP + Reduced thioredoxin -> dGTP + H2O + Oxidized thioredoxin  (cytoplasm)
   Genes: 556269.4.peg.889

48. Sulfate Adenylyltransferase (SADT), EC 2.7.7.4
   ATP + H+ + sulfate -> 5-adenylyl sulfate(2-) + Diphosphate  (cytoplasm)
   Genes: 556269.4.768_4.peg or 556269.4.824_11.peg

49. Thymidylate Synthase (TMDS), EC 2.1.1.45
   dUMP + 5,10-Methylenetetrahydrofolate -> 7,8-Dihydrofolate + dTMP  (cytoplasm)
   Genes: 556269.4.1789_20.peg

50. DTMP Kinase (DTMPK), EC 2.7.4.12, 2.7.4.13, 2.7.4.9
   ATP + dTMP -> ADP + dTDP  (cytoplasm)
   Genes: 556269.4.peg.2349

51. adenylate kinase (dTTP) (ADK10)
   AMP + dTTP <-> ADP + dTDP  (cytoplasm)
   Genes: 556269.4.1206_17.peg

52. Nucleoside-Diphosphate Kinase (ATP:dTDP) (NDPK4), EC 2.7.4.6
   ATP + dTDP <-> ADP + dTTP  (cytoplasm)
   Genes: 556269.4.peg.1355

53. UMP Kinase (UMPK), EC 2.7.4.14, 2.7.4.22, 2.7.4.4
   ATP + UMP <-> ADP + UDP  (cytoplasm)
   Genes: 556269.4.peg.1444

54. ITPcytidine 5-phosphotransferase (CYTDK3), EC 2.7.4.14
   Cytidine + ITP(3-) -> CMP + H+ + IDP(3-)  (cytoplasm)
   Genes: 556269.4.peg.757

55. Nucleoside-Diphosphate Kinase (ATP:IDP) (NDPK9), EC 2.7.4.6
   ATP + IDP(3-) <-> ADP + ITP(3-)  (cytoplasm)
   Genes: 556269.4.peg.1355

Genes: 556269.4.1206_17.peg, 556269.4.peg.1206, 556269.4.peg.539, 556269.4.1368.peg, 556269.4.peg.382, 556269.4.peg.2331, 556269.4.peg.757, 556269.4.peg.375, 556269.4.peg.556, 556269.4.peg.2349, 556269.4.175_17.peg, 556269.4.1014_19.peg, 556269.4.174_19.peg, 556269.4.2197_19.peg, 556269.4.peg.1355, 556269.4.1355_16.peg, 556269.4.peg.1665, 556269.4.peg.1192, 556269.4.peg.1878, 556269.4.peg.558, 556269.4.peg.19, 556269.4.peg.20, 556269.4.peg.889, 556269.4.768_4.peg, 556269.4.824_11.peg, 556269.4.1789_20.peg, 556269.4.peg.1444